L-arginine biosynthesis in Ginsengibacter hankyongi

Class: Amino-acid biosynthesis. Proteins placed by automatic annotation (unreviewed entries).

Sub-pathway: N(2)-acetyl-L-ornithine from L-glutamate
Step 2 of 4: acetylglutamate kinase (EC 2.7.2.8). Genes: argB (FW778_09535, A0A5J5IG58)
  N-acetyl-L-glutamate + ATP = N-acetyl-L-glutamyl 5-phosphate + ADP [RHEA:14629]
Step 3 of 4: N-acetyl-gamma-glutamyl-phosphate reductase (EC 1.2.1.38). Genes: argC (FW778_09550, A0A5J5IFW0)
  N-acetyl-L-glutamate 5-semialdehyde + phosphate + NADP(+) = N-acetyl-L-glutamyl 5-phosphate + NADPH + H(+) [RHEA:21588]

Sub-pathway: carbamoyl phosphate from bicarbonate
Step 1 of 1: carbamoyl-phosphate synthase (glutamine-hydrolyzing) (EC 6.3.5.5). Genes: carA (FW778_16460, A0A5J5IGY5)
  hydrogencarbonate + L-glutamine + 2 ATP + H2O = carbamoyl phosphate + L-glutamate + 2 ADP + phosphate + 2 H(+) [RHEA:18633]
  L-glutamine + H2O = L-glutamate + NH4(+) [RHEA:15889]

Sub-pathway: L-arginine from L-ornithine and carbamoyl phosphate
Step 3 of 3: argininosuccinate lyase (EC 4.3.2.1). Genes: argH (FW778_09525, A0A5J5IJ89)
  2-(N(omega)-L-arginino)succinate = fumarate + L-arginine [RHEA:24020]

Not placed at a step:
Member: N-succinylornithine carbamoyltransferase (EC 2.1.3.11). Genes: argF' (FW778_09540, A0A5J5IIB0)
  N(2)-succinyl-L-ornithine + carbamoyl phosphate = N(2)-succinyl-L-citrulline + phosphate + H(+) [RHEA:25884]
Other members. Genes: argG (FW778_09555, A0A5J5IFY5)
